# Riboflavin metabolism - Pusillibacter faecalis
KEGG pathway pfaa00740
Organism: Pusillibacter faecalis (Prokaryotes > Bacteria > Clostridia > Pusillibacter)
Projected from a reference pathway through KEGG orthologs, so not all of it need apply to this organism.
Class: Metabolism > Metabolism of cofactors and vitamins

## Riboflavin biosynthesis, plants and bacteria, GTP => riboflavin/FMN/FAD (module M00125, partly present)
(1) GTP => 2,5-Diamino-6-(5-phospho-D-ribosylamino)pyrimidin-4(3H)-one. GTP + 4 H2O <=> Formate + 2,5-Diamino-6-(5-phospho-D-ribosylamino)pyrimidin-4(3H)-one + 2 Orthophosphate (R00425, EC 3.5.4.25). Catalysed by 3,4-dihydroxy 2-butanone 4-phosphate synthase / GTP cyclohydrolase II: ribA (MM59RIKEN_21150).
(2) 2,5-Diamino-6-(5-phospho-D-ribosylamino)pyrimidin-4(3H)-one => 5-Amino-6-(5'-phosphoribosylamino)uracil. 2,5-Diamino-6-(5-phospho-D-ribosylamino)pyrimidin-4(3H)-one + H2O <=> 5-Amino-6-(5'-phosphoribosylamino)uracil + Ammonia (R03459, EC 3.5.4.26). Catalysed by diaminohydroxyphosphoribosylaminopyrimidine deaminase / 5-amino-6-(5-phosphoribosylamino)uracil reductase: ribG (MM59RIKEN_21130).
(3) 5-Amino-6-(5'-phosphoribosylamino)uracil => 5-Amino-6-(5'-phospho-D-ribitylamino)uracil. 5-Amino-6-(5'-phospho-D-ribitylamino)uracil + NADP+ <=> 5-Amino-6-(5'-phosphoribosylamino)uracil + NADPH + H+ (R03458, EC 1.1.1.193). Catalysed by diaminohydroxyphosphoribosylaminopyrimidine deaminase / 5-amino-6-(5-phosphoribosylamino)uracil reductase: ribG.
(4) 5-Amino-6-(5'-phospho-D-ribitylamino)uracil => 5-Amino-6-(1-D-ribitylamino)uracil. Reaction R07280. No gene is listed for this step.
(5) New starting compound: D-Ribulose 5-phosphate => L-3,4-Dihydroxybutan-2-one 4-phosphate. D-Ribulose 5-phosphate <=> L-3,4-Dihydroxybutan-2-one 4-phosphate + Formate (R07281, EC 4.1.99.12). Catalysed by 3,4-dihydroxy 2-butanone 4-phosphate synthase / GTP cyclohydrolase II: ribA.
(6) 5-Amino-6-(1-D-ribitylamino)uracil + L-3,4-Dihydroxybutan-2-one 4-phosphate => 6,7-Dimethyl-8-(D-ribityl)lumazine. 5-Amino-6-(1-D-ribitylamino)uracil + L-3,4-Dihydroxybutan-2-one 4-phosphate <=> 6,7-Dimethyl-8-(D-ribityl)lumazine + 2 H2O + Orthophosphate (R04457, EC 2.5.1.78). Catalysed by 6,7-dimethyl-8-ribityllumazine synthase: ribH (MM59RIKEN_21160).
(7) 6,7-Dimethyl-8-(D-ribityl)lumazine => Riboflavin. 2 6,7-Dimethyl-8-(D-ribityl)lumazine <=> Riboflavin + 5-Amino-6-(1-D-ribitylamino)uracil (R00066, EC 2.5.1.9). Catalysed by riboflavin synthase: ribB (MM59RIKEN_21140).
(8) Riboflavin => FMN. ATP + Riboflavin <=> ADP + FMN (R00549, EC 2.7.1.26). Catalysed by riboflavin kinase / FMN adenylyltransferase: ribF (MM59RIKEN_21740).
(9) FMN => FAD. ATP + FMN <=> Diphosphate + FAD (R00161, EC 2.7.7.2). Catalysed by riboflavin kinase / FMN adenylyltransferase: ribF.

## Further reactions
- Dimethylallyl diphosphate => Dimethylallyl phosphate. Dimethylallyl diphosphate + H2O <=> Dimethylallyl phosphate + Orthophosphate (R12896, EC 3.6.1.-). Catalysed by ADP-ribose diphosphatase: MM59RIKEN_02570.
- Prenol => Dimethylallyl phosphate. Prenol + ATP <=> Dimethylallyl phosphate + ADP (R12897, EC 2.7.1.-). Catalysed by hydroxyethylthiazole kinase: thiM (MM59RIKEN_22140).
